Isopentenyl diphosphate biosynthesis via DXP pathway in Mycolicibacterium rutilum

Class: Isoprenoid biosynthesis. Proteins placed by automatic annotation (unreviewed entries).

Sub-pathway: isopentenyl diphosphate from 1-deoxy-D-xylulose 5-phosphate
Step 1 of 6: 1-deoxy-D-xylulose-5-phosphate reductoisomerase (EC 1.1.1.267). Genes: dxr (SAMN04489835_4908, A0A1H6LGL5)
  2-C-methyl-D-erythritol 4-phosphate + NADP(+) = 1-deoxy-D-xylulose 5-phosphate + NADPH + H(+) [RHEA:13717]
Step 3 of 6: 4-(cytidine 5'-diphospho)-2-C-methyl-D-erythritol kinase (EC 2.7.1.148). Genes: ispE (SAMN04489835_2599, A0A1H6K3E7)
  4-CDP-2-C-methyl-D-erythritol + ATP = 4-CDP-2-C-methyl-D-erythritol 2-phosphate + ADP + H(+) [RHEA:18437]
Step 4 of 6: 2-C-methyl-D-erythritol 2,4-cyclodiphosphate synthase (EC 4.6.1.12). Genes: ispF (SAMN04489835_2001, A0A1H6JMS7)
  4-CDP-2-C-methyl-D-erythritol 2-phosphate = 2-C-methyl-D-erythritol 2,4-cyclic diphosphate + CMP [RHEA:23864]
Step 5 of 6: (E)-4-hydroxy-3-methylbut-2-enyl-diphosphate synthase (flavodoxin) (EC 1.17.7.3). Genes: ispG (SAMN04489835_4906, A0A1H6LKJ6)
  (2E)-4-hydroxy-3-methylbut-2-enyl diphosphate + oxidized [flavodoxin] + H2O + 2 H(+) = 2-C-methyl-D-erythritol 2,4-cyclic diphosphate + reduced [flavodoxin] [RHEA:43604]
Step 6 of 6: 4-hydroxy-3-methylbut-2-enyl diphosphate reductase (EC 1.17.7.4). Genes: ispH (SAMN04489835_2810, A0A1H6JZ11)
  dimethylallyl diphosphate + 2 oxidized [2Fe-2S]-[ferredoxin] + H2O = (2E)-4-hydroxy-3-methylbut-2-enyl diphosphate + 2 reduced [2Fe-2S]-[ferredoxin] + 2 H(+) [RHEA:24825]
  isopentenyl diphosphate + 2 oxidized [2Fe-2S]-[ferredoxin] + H2O = (2E)-4-hydroxy-3-methylbut-2-enyl diphosphate + 2 reduced [2Fe-2S]-[ferredoxin] + 2 H(+) [RHEA:24488]
